DNA replication in Sphingobium terrigena

Class: Genetic information processing. Proteins placed by automatic annotation (unreviewed entries).

Member: ribonucleoside-diphosphate reductase (EC 1.17.4.1). Genes: D0Z70_12870 (A0A418YRR7), D0Z70_12865 (A0A418YRT8)
  a 2'-deoxyribonucleoside 5'-diphosphate + [thioredoxin]-disulfide + H2O = a ribonucleoside 5'-diphosphate + [thioredoxin]-dithiol [RHEA:23252]
